Organism: Coccomyxa subellipsoidea C-169. PlantSEED functional roles with their genes and reactions; genes were assigned by protein similarity to curated Arabidopsis enzymes.

Cyclopropane-fatty-acyl-phospholipid synthase (EC 2.1.1.79), plant type
  genes: 65805
  S-Adenosyl-L-methionine + Phospholipid-Olefinic-Fatty-Acids <=> S-Adenosyl-homocysteine + H+ + Phospholipid-Cyclopropane-Fatty-Acids
  S-Adenosyl-L-methionine + Oleate <=> S-Adenosyl-homocysteine + H+ + dihydrosterculate

PlantSEED subsystem: Cyclopropane and cyclopropene fatty acids biosynthesis.
Class: Fatty acids
MetaCyc pathways covered: sterculate biosynthesis; cyclopropane fatty acid (CFA) biosynthesis